Purine Metabolism in Aspergillus oryzae
Subsystem of panAsp_v2_187_50_1385 (panAsp-GEM), a genome-scale metabolic model of Aspergillus oryzae. It holds 37 reactions and 33 genes.

reaction | equation | compartment | EC | gene rule | PMID
r1024: Adenylate cyclase | ATP → 3',5'-cyclic AMP + diphosphate | cytoplasm | 4.6.1.1 | AO090001000512 | -
r1046: 35-cyclic nucleotide phosphodiesterase | 3',5'-cyclic AMP → AMP | cytoplasm | 3.1.4.17 | AO090003000819;AO090003000820 or AO090005001243 | -
r1025: Phosphoribosyl-aminoimidazole carboxylase | 1-(5-phospho-D-ribosyl)-5-amino-4-imidazolecarboxylate ⇌ 5-amino-1-(5-phospho-D-ribosyl)imidazole + CO2 | cytoplasm | 4.1.1.21 | AO090009000333 | -
r1026: Phosphoribosylaminoimidazole-succinocarboxamide synthase | L-aspartate + ATP + 1-(5-phospho-D-ribosyl)-5-amino-4-imidazolecarboxylate ⇌ ADP + phosphate + (2S)-2-[5-amino-1-(5-phospho-beta-D-ribosyl)imidazole-4-carboxamido]succinic acid | cytoplasm | 6.3.2.6 | AO090020000395 | -
r1027: Adenylosuccinate lyase | (2S)-2-[5-amino-1-(5-phospho-beta-D-ribosyl)imidazole-4-carboxamido]succinic acid ⇌ 5-amino-1-(5-phospho-D-ribosyl)imidazole-4-carboxamide + fumarate | cytoplasm | 4.3.2.2 | AO090026000449;AO090026000450 or AO090103000467 | -
r1038: Adenylosuccinate lyase | N6-(1,2-dicarboxyethyl)-AMP ⇌ AMP + fumarate | cytoplasm | 4.3.2.2 | AO090026000449;AO090026000450 or AO090103000467 | -
r1034: Phosphoribosylaminoimidazolecarboxamide formyltransferase | 5-amino-1-(5-phospho-D-ribosyl)imidazole-4-carboxamide + 10-formyltetrahydrofolate ⇌ 5-formamido-1-(5-phospho-D-ribosyl)imidazole-4-carboxamide + tetrahydrofolate | cytoplasm | 2.1.2.3 | AO090023000806 | -
r1035: Phosphoribosylaminoimidazolecarboxamide formyltransferase | 5-formamido-1-(5-phospho-D-ribosyl)imidazole-4-carboxamide ⇌ IMP | cytoplasm | 3.5.4.10 | AO090023000806 | -
r1036: Adenylosuccinate synthetase | L-aspartate + GTP + IMP → N6-(1,2-dicarboxyethyl)-AMP + GDP + phosphate | cytoplasm | 6.3.4.4 | AO090023000395 or AO090005001150 | -
r1075: IMP dehydrogenase | IMP + NAD(+) → NADH + xanthosine 5'-phosphate | cytoplasm | 1.1.1.205 | AO090001000482;AO090001000480;AO090001000481 or AO090120000224 | -
r1040: GMP synthase | ATP + L-glutamine + xanthosine 5'-phosphate → AMP + L-glutamate + GMP + diphosphate | cytoplasm | 6.3.5.2 | AO090011000307 or AO090026000141 | -
r1042: Guanylate kinase | ATP + GMP ⇌ ADP + GDP | cytoplasm | 2.7.4.8 | AO090005001643 | -
r1044: Guanylate kinase | dATP + GMP ⇌ dADP + GDP | cytoplasm | 2.7.4.8 | AO090005001643 | -
r1045: Adenosine monophosphate deaminase | AMP + H2O → IMP + NH3 | cytoplasm | 3.5.4.6 | AO090010000778 | -
r1049: 35-cyclic nucleotide phosphodiesterase | 3',5'-cyclic dAMP → dAMP | cytoplasm | 3.1.4.17 | AO090003000819;AO090003000820 or AO090005001243 | -
r1052: 35-cyclic nucleotide phosphodiesterase | 3',5'-cyclic IMP → IMP | cytoplasm | 3.1.4.17 | AO090003000819;AO090003000820 or AO090005001243 | -
r1055: 35-cyclic nucleotide phosphodiesterase | 3',5'-cyclic GMP → GMP | cytoplasm | 3.1.4.17 | AO090003000819;AO090003000820 or AO090005001243 | -
r1058: 35-cyclic nucleotide phosphodiesterase | 3',5'-cyclic CMP → CMP | cytoplasm | 3.1.4.17 | AO090003000819;AO090003000820 or AO090005001243 | -
r1061: ADP-ribose diphosphatase | 5-deoxy-D-ribofuranos-5-yl-ADP + H2O → AMP + D-ribose 5-phosphate | cytoplasm | 3.6.1.13 | AO090138000061;AO090138000060 or AO090023000127;AO090009000414;AO090012000890;AO090701000748 | -
r1021: Ribose-phosphate pyrophosphokinase | ATP + D-ribose 5-phosphate ⇌ AMP + 5-phospho-alpha-D-ribose 1-diphosphate | cytoplasm | 2.7.6.1 | AO090003001133 or AO090005000432 or AO090012000798 | -
r1033: Amidophosphoribosyltransferase | L-glutamine + 5-phospho-alpha-D-ribose 1-diphosphate → L-glutamate + diphosphate + 5-phospho-D-ribosylamine | cytoplasm | 2.4.2.14 | AO090701000173 | -
r1032: Phosphoribosylformylglycinamidine cyclo-ligase | ATP + glycine + 5-phospho-D-ribosylamine ⇌ ADP + N(1)-(5-phospho-D-ribosyl)glycinamide + phosphate | cytoplasm | 6.3.4.13 | AO090701000066 | -
r1031: 5-phosphoribosylglycinamide formyltransferase | 10-formyltetrahydrofolate + N(1)-(5-phospho-D-ribosyl)glycinamide → N(2)-formyl-N(1)-(5-phospho-D-ribosyl)glycinamide + tetrahydrofolate | cytoplasm | 2.1.2.2 | AO090011000544;AO090011000545 | -
r1030: Phosphoribosylformylglycinamidine synthase | ATP + N(2)-formyl-N(1)-(5-phospho-D-ribosyl)glycinamide + L-glutamine → ADP + 2-formamido-N(1)-(5-phospho-D-ribosyl)acetamidine + L-glutamate + phosphate | cytoplasm | 6.3.5.3 | AO090102000389 | -
r1029: Phosphoribosylformylglycinamidine cyclo-ligase | ATP + 2-formamido-N(1)-(5-phospho-D-ribosyl)acetamidine → ADP + 5-amino-1-(5-phospho-D-ribosyl)imidazole + phosphate | cytoplasm | 6.3.3.1 | AO090701000066 | -
r1063: Inosine triphosphate pyrophosphatase | H2O + ITP → IMP + diphosphate | cytoplasm | 3.6.1.19 | AO090010000227;AO090010000228 | -
r1064: Inosine triphosphate pyrophosphatase | GTP + H2O → GMP + diphosphate | cytoplasm | 3.6.1.19 | AO090010000227;AO090010000228 | -
r1065: Inosine triphosphate pyrophosphatase | dGTP + H2O → dGMP + diphosphate | cytoplasm | 3.6.1.19 | AO090010000227;AO090010000228 | -
r1043: Guanylate kinase | ATP + dGMP ⇌ ADP + dGDP | cytoplasm | 2.7.4.8 | AO090005001643 | -
r1066: Guanine deaminase | guanine + H2O → NH3 + xanthine | cytoplasm | 3.5.4.3 | AO090023000255;AO090023000256 or AO090011000350 | -
r1068: GTP diphosphokinase | ATP + GTP → AMP + guanosine 3'-diphosphate 5'-triphosphate | cytoplasm | 2.7.6.5 | - | -
r1069: Exopolyphosphatase | H2O + guanosine 3'-diphosphate 5'-triphosphate ⇌ phosphate + guanosine 3',5'-bis(diphosphate) | cytoplasm | 3.6.1.11, 3.6.1.40 | cluster_10172 or AO090102000550 | -
r1070: Guanosine-3,5-bis(diphosphate) 3-diphosphatase | H2O + guanosine 3',5'-bis(diphosphate) ⇌ GDP + diphosphate | cytoplasm | 3.1.7.2 | - | -
r1071: Xanthine dehydrogenase | H2O + NAD(+) + xanthine → NADH + urate | peroxisome | 1.17.1.4 | AO090003001099 | -
r1073: Urate oxidase | H2O + oxygen + urate → hydrogen peroxide + 5-hydroxyisourate | peroxisome | 1.7.3.3 | AO090011000588 | -
r1072: Xanthine dehydrogenase | H2O + oxygen + xanthine → hydrogen peroxide + urate | peroxisome | 1.17.3.2 | AO090003001099 | -
r1074: Spontaneous conversion | H2O + 5-hydroxyisourate → allantoin + CO2 | cytoplasm | 3.5.2.17 | cluster_3343 | -